1,2-propanediol degradation in Halobacillus faecis

Class: Polyol metabolism. Proteins placed by automatic annotation (unreviewed entries).

Member: phosphate propanoyltransferase (EC 2.3.1.222). Genes: pduL (HFA01_28240, A0A511WYE0)
  propanoyl-CoA + phosphate = propanoyl phosphate + CoA [RHEA:28046]
